L-homocysteine biosynthesis in Penelope pileata

Class: Amino-acid biosynthesis. Proteins placed by automatic annotation (unreviewed entries).

Sub-pathway: L-homocysteine from S-adenosyl-L-homocysteine
Step 1 of 1: adenosylhomocysteinase (EC 3.13.2.1). Genes: Ahcya (PENPIL_R04271, A0A851P0M9), Ahcyl1 (PENPIL_R02346, A0A851P416)
  S-adenosyl-L-homocysteine + H2O = L-homocysteine + adenosine [RHEA:21708]
